A KEGG organism pathway
Organism: Temperatibacter marinus (Prokaryotes > Bacteria > Alphaproteobacteria > Temperatibacter)
Derived from the reference map by orthology, which does not show that the pathway is active here.

Reactions:
- Palmitoyl-CoA => 3-Dehydrosphinganine. Palmitoyl-CoA + L-Serine <=> 3-Dehydrosphinganine + CoA + CO2 (R01281, EC 2.3.1.50). Catalysed by serine palmitoyltransferase: QGN29_10160.
- Sphingosine 1-phosphate => Ethanolamine phosphate. Sphingosine 1-phosphate <=> Ethanolamine phosphate + Hexadecenal (R06516, EC 4.1.2.27). Catalysed by sphinganine-1-phosphate aldolase: QGN29_00915.
- 3-Dehydrosphinganine => Oxidized ceramide. 3-Dehydrosphinganine + Acyl-CoA <=> Oxidized ceramide + CoA (R13552, EC 2.3.1.-). Catalysed by bacterial ceramide synthase: QGN29_10090.
- Oxidized ceramide <=> Dihydroceramide (R13564, EC 1.-.-.-). Catalysed by ceramide reductase: QGN29_10170.
- Sphinganine 1-phosphate => Ethanolamine phosphate. Sphinganine 1-phosphate <=> Ethanolamine phosphate + Hexadecanal (R02464, EC 4.1.2.27). Catalysed by sphinganine-1-phosphate aldolase: QGN29_00915.
- Sulfatide => Galactosylceramide. Sulfatide + H2O <=> Galactosylceramide + Sulfate (R04856, EC 3.1.6.1). Catalysed by arylsulfatase: QGN29_01305.
- Gangliotriaosylceramide-II3 sulfate => Lactosylceramide sulfate. Gangliotriaosylceramide-II3 sulfate + H2O <=> Lactosylceramide sulfate + N-Acetyl-D-galactosamine (R12963, EC 3.2.1.52). Catalysed by hexosaminidase: QGN29_06785.
- Globoside => alpha-D-Galactosyl-(1->4)-beta-D-galactosyl-(1->4)-beta-D-glucosyl-(1<->1)-ceramide. alpha-D-Galactosyl-(1->4)-beta-D-galactosyl-(1->4)-beta-D-glucosyl-(1<->1)-ceramide + N-Acetyl-D-galactosamine <=> Globoside + H2O (R04184, EC 3.2.1.52). Catalysed by hexosaminidase: QGN29_06785.
- N-Acetyl-D-galactosaminyl-(N-acetylneuraminyl)-D-galactosyl-D-glucosylceramide => GM3. N-Acetyl-D-galactosaminyl-(N-acetylneuraminyl)-D-galactosyl-D-glucosylceramide + H2O <=> GM3 + N-Acetyl-D-galactosamine (R04586, EC 3.2.1.52). Catalysed by hexosaminidase: QGN29_06785.
- GA2 => Lactosylceramide. GA2 + H2O <=> Lactosylceramide + N-Acetyl-D-galactosamine (R03492, EC 3.2.1.52). Catalysed by hexosaminidase: QGN29_06785.

This pathway is Sphingolipid metabolism - Temperatibacter marinus.
KEGG pathway tmk00600
Class: Metabolism > Lipid metabolism
